Clusters of the STRING functional association network
Organism: Escherichia coli O157:H7 str. Sakai
Each line gives the genes, then the name.

ECs1743, ECs1744, ECs1745, ECs1746, ECs1747 -> beta-Lactam resistance
ECs1867, ECs1868, ECs1869, ECs1870, ECs1871 -> Putrescine transmembrane transporter activity, and Solute-binding protein family 5, conserved site
ECs4343, ECs4344, ECs4345, ECs4346, ECs4347 -> Nickel cation transport
ECs0906, ECs0907, ECs0908, ECs0909, ECs0910, ECs0911 -> Mixed, incl. Protein autoprocessing, and Oligopeptide/dipeptide transporter, C-terminal region
ECs0131, ECs0132, ECs0616, ECs0870, ECs0871, ECs0872, ECs0873, ECs0874, ECs0931, ECs0988, ECs1085, ECs2014, ECs2471, ECs4358, ECs4359, ECs4360 -> Mixed, incl. ABC-2 transporter, and Nitroreductase
ECs0131, ECs0132, ECs0870, ECs0871, ECs0872, ECs0873, ECs0874, ECs4358, ECs4359, ECs4360 -> ABC-2 transporter, and Xenobiotic transmembrane transport
ECs0870, ECs0871, ECs0872, ECs0873, ECs0874 -> ABC-2 transporter, and Xenobiotic transmembrane transport
ECs0616, ECs0931, ECs0988, ECs1085, ECs2014, ECs2471 -> Nitroreductase, and Peptidyl-aspartic acid modification
ECs0374, ECs0375, ECs0376, ECs0377, ECs0378, ECs2118, ECs2119, ECs2120, ECs2121, ECs2122, ECs2123, ECs2124, ECs2125, ECs2606, ECs2607, ECs2608, ECs2609, ECs3040, ECs3041, ECs3042, ECs3412, ECs3413, ECs3414, ECs4447, ECs4448, ECs4449, ECs4450, ECs4451, ECs4452, ECs4690, ECs4691, ECs4692, ECs4693, ECs4694, ECs4695, ECs5071, ECs5072, ECs5073, ECs5205, ECs5206, ECs5207, ECs5208 -> Mixed, incl. ABC transporter, permease, and Periplasmic binding protein
ECs0374, ECs0375, ECs0376, ECs0377, ECs0378, ECs2118, ECs2119, ECs2120, ECs2121, ECs2122, ECs2123, ECs2124, ECs2125, ECs2606, ECs2607, ECs2608, ECs2609, ECs3040, ECs3041, ECs3042, ECs3412, ECs3413, ECs3414, ECs4690, ECs4691, ECs4692, ECs4693, ECs4694, ECs4695, ECs5071, ECs5072, ECs5073, ECs5205, ECs5206, ECs5207, ECs5208 -> Mixed, incl. ABC transporter, permease, and Periplasmic binding protein
ECs0374, ECs0375, ECs0376, ECs0377, ECs0378, ECs2606, ECs2607, ECs2608, ECs2609, ECs3040, ECs3041, ECs3042, ECs3412, ECs3413, ECs3414, ECs4690, ECs4691, ECs4692, ECs4693, ECs4694, ECs4695, ECs5071, ECs5072, ECs5073, ECs5205, ECs5206, ECs5207, ECs5208 -> Mixed, incl. ABC transporter, permease, and Periplasmic binding protein
ECs0374, ECs0375, ECs0376, ECs0377, ECs0378, ECs3040, ECs3041, ECs3042, ECs3412, ECs3413, ECs3414, ECs5205, ECs5206, ECs5207, ECs5208 -> ABC transporter, permease, and Periplasmic binding protein
ECs3412, ECs3413, ECs3414, ECs5205, ECs5206, ECs5207, ECs5208 -> Galactose transmembrane transport, and ABC transporter, permease
ECs0374, ECs0375, ECs0376, ECs0377, ECs0378 -> Mixed, incl. ABC transporter, and Autoinducer AI-2 transmembrane transport
ECs4691, ECs4692, ECs4693, ECs5071, ECs5072, ECs5073 -> D-ribose transmembrane transport, and ABC transporter, permease
ECs2120, ECs2121, ECs2122, ECs2123, ECs2124, ECs2125 -> Mixed, incl. Autoinducer AI-2 transmembrane transport, and DeoC/LacD family aldolase
ECs4447, ECs4448, ECs4449, ECs4450, ECs4451, ECs4452 -> Xylose metabolism, and D-xylose transmembrane transport
ECs1880, ECs1881, ECs1882, ECs1883, ECs1884, ECs1885, ECs1886, ECs1887, ECs1888, ECs1889, ECs1890, ECs1891, ECs1892, ECs1893, ECs1894, ECs1895, ECs1896, ECs1897, ECs1898, ECs1899, ECs2693, ECs3742, ECs4081 -> Mixed, incl. Phage shock, and 1,4-alpha-oligoglucan phosphorylase activity
ECs1888, ECs1889, ECs1890, ECs1891, ECs1892, ECs1893, ECs1894, ECs1895, ECs1896, ECs1897, ECs1898, ECs1899 -> Mixed, incl. Maltose transmembrane transporter activity, and Beta-phosphoglucomutase hydrolase
ECs1888, ECs1889, ECs1890, ECs1891, ECs1892, ECs1893, ECs1894 -> Mixed, incl. Gfo/Idh/MocA-like oxidoreductase, C-terminal, and Bacterial extracellular solute-binding protein
ECs1881, ECs1882, ECs1883, ECs1884, ECs1885 -> Phage shock, and Regulation of cellular response to stress
ECs0449, ECs0450, ECs1039, ECs3363, ECs3364, ECs4207, ECs4271, ECs4272, ECs4656, ECs4657, ECs4658, ECs4659, ECs4660, ECs4661, ECs4662, ECs4663, ECs4664, ECs4665, ECs4666, ECs4668, ECs4712 -> Mixed, incl. Phosphate ion transport, and Ppx/GppA phosphatase
ECs0449, ECs0450, ECs4271, ECs4272, ECs4656, ECs4657, ECs4658, ECs4659, ECs4660, ECs4661, ECs4662, ECs4663, ECs4664 -> Phosphate ion transport
ECs4660, ECs4661, ECs4662, ECs4663, ECs4664 -> Phosphate transport
ECs1039, ECs3363, ECs3364, ECs4207, ECs4712 -> Ppx/GppA phosphatase, and Lon protease
ECs0419, ECs0420, ECs0421, ECs0422, ECs1016, ECs1017, ECs1018, ECs1019, ECs1020, ECs1252, ECs1253, ECs1254, ECs1255, ECs1256, ECs1257, ECs1258, ECs1259, ECs1847, ECs1860, ECs2065, ECs2066, ECs2435, ECs2638, ECs2668, ECs2669, ECs2814, ECs2815, ECs3286, ECs3292, ECs3293, ECs3294, ECs3295, ECs3296, ECs3387, ECs3603, ECs3604, ECs3605, ECs3606, ECs3617, ECs3618, ECs3619, ECs4266, ECs4267, ECs4268, ECs4453, ECs4485, ECs4842, ECs5192, ECs5193 -> Sulfur metabolism, and Nitrogen utilization
ECs1847, ECs1860, ECs2435, ECs2638, ECs2668, ECs2669, ECs2814, ECs2815, ECs3286, ECs3292, ECs3293, ECs3294, ECs3295, ECs3296, ECs3604, ECs3605, ECs3606, ECs3617, ECs3618, ECs3619, ECs4453, ECs4485, ECs4842 -> Sulfur metabolism, and Sulphur transport domain
ECs1847, ECs1860, ECs2435, ECs2638, ECs3286, ECs3292, ECs3293, ECs3294, ECs3295, ECs3296, ECs3604, ECs3605, ECs3606, ECs3617, ECs3618, ECs3619, ECs4485, ECs4842 -> Cysteine biosynthetic process, and Sulfate transport
ECs3293, ECs3294, ECs3295, ECs3296, ECs3604, ECs3605, ECs3606, ECs3617, ECs3618, ECs3619, ECs4842 -> Hydrogen sulfide metabolic process, and Sulfate transport
ECs3604, ECs3605, ECs3606, ECs3617, ECs3618, ECs3619 -> Hydrogen sulfide metabolic process
ECs0682, ECs0685, ECs0686, ECs0687, ECs0689 -> Mixed, incl. Sel1-like repeat, and ATPase activator activity
ECs3293, ECs3294, ECs3295, ECs3296, ECs4842 -> Sulfate transport
ECs1847, ECs2638, ECs3286, ECs3292, ECs4485 -> Cysteine biosynthetic process from serine
ECs2668, ECs2669, ECs2814, ECs2815, ECs4453 -> Sulphur transport domain, and TusA-like domain
ECs0419, ECs0420, ECs0421, ECs0422, ECs1016, ECs1017, ECs1018, ECs1019, ECs1020, ECs1252, ECs1253, ECs1254, ECs1255, ECs1256, ECs1257, ECs1258, ECs1259, ECs2065, ECs2066, ECs3387, ECs4266, ECs4267, ECs4268 -> Sulfur metabolism, and Nitrogen utilization
ECs0419, ECs0420, ECs0421, ECs0422, ECs1016, ECs1017, ECs1018, ECs1019, ECs1020, ECs3387, ECs4266, ECs4267, ECs4268 -> Sulfur metabolism
ECs1016, ECs1017, ECs1018, ECs1019, ECs1020 -> Alkanesulfonate catabolic process, and Bacterial periplasmic substrate-binding proteins
ECs1253, ECs1254, ECs1255, ECs1256, ECs1257, ECs1258 -> Nitrogen utilization
ECs0009, ECs0070, ECs0071, ECs0072, ECs0073, ECs0470, ECs0788, ECs0789, ECs0790, ECs0791, ECs0792, ECs0793, ECs0794, ECs0858, ECs0859, ECs0860, ECs0861, ECs0862, ECs0863, ECs0864, ECs0904, ECs0905, ECs1031, ECs1484, ECs2906, ECs2907, ECs4779, ECs4780, ECs4836, ECs4913, ECs4914, ECs4915, ECs4916, ECs4917, ECs5140 -> Mixed, incl. Molybdopterin cofactor metabolic process, and Thiamine metabolism
ECs0009, ECs0788, ECs0789, ECs0790, ECs0791, ECs0792, ECs0793, ECs0794, ECs0859, ECs0860, ECs0861, ECs0862, ECs0863, ECs0904, ECs0905, ECs1031, ECs4779, ECs4780, ECs4836 -> Molybdopterin cofactor metabolic process, and Molybdate ion transport
